N(7)-methylguanine-tRNA biosynthesis in Pichia kudriavzevii

Class: tRNA modification. Proteins placed by automatic annotation (unreviewed entries).

Member: tRNA (guanine(46)-N(7))-methyltransferase (EC 2.1.1.33). Genes: TRM8 (C5L36_0E04830, A0A1Z8JMG0)
  guanosine(46) in tRNA + S-adenosyl-L-methionine = N(7)-methylguanosine(46) in tRNA + S-adenosyl-L-homocysteine [RHEA:42708]
Other members. Genes: C5L36_0B07910 (A0A2U9R2N2)
